Aminoacyl-tRNA biosynthesis - Mesorhizobium opportunistum
KEGG pathway mop00970
Organism: Mesorhizobium opportunistum (Prokaryotes > Bacteria > Alphaproteobacteria > Mesorhizobium)
Genes are placed on KEGG's reference pathway by orthology. The organism may not use every step.
Class: Genetic Information Processing > Translation

[Reactions]
- L-Tyrosine => L-Tyrosyl-tRNA(Tyr). ATP + L-Tyrosine + tRNA(Tyr) <=> AMP + Diphosphate + L-Tyrosyl-tRNA(Tyr) (R02918, EC 6.1.1.1). Catalysed by tyrosyl-tRNA synthetase: Mesop_4841.
- L-Alanine => L-Alanyl-tRNA. ATP + L-Alanine + tRNA(Ala) <=> AMP + Diphosphate + L-Alanyl-tRNA (R03038, EC 6.1.1.7). Catalysed by alanyl-tRNA synthetase: Mesop_4821.
- L-Arginine => L-Arginyl-tRNA(Arg). ATP + L-Arginine + tRNA(Arg) <=> AMP + Diphosphate + L-Arginyl-tRNA(Arg) (R03646, EC 6.1.1.19). Catalysed by arginyl-tRNA synthetase: Mesop_3979.
- L-Asparaginyl-tRNA(Asn) => L-Aspartyl-tRNA(Asn). L-Asparaginyl-tRNA(Asn) + L-Glutamate + Orthophosphate + ADP <=> L-Aspartyl-tRNA(Asn) + L-Glutamine + ATP + H2O (R04212, EC 6.3.5.6). Catalysed by aspartyl-tRNA(Asn)/glutamyl-tRNA(Gln) amidotransferase subunit A: Mesop_1702, Mesop_4232; aspartyl-tRNA(Asn)/glutamyl-tRNA(Gln) amidotransferase subunit B: Mesop_4698; aspartyl-tRNA(Asn)/glutamyl-tRNA(Gln) amidotransferase subunit C: Mesop_4230.
- L-Cysteine => L-Cysteinyl-tRNA(Cys). ATP + L-Cysteine + tRNA(Cys) <=> AMP + Diphosphate + L-Cysteinyl-tRNA(Cys) (R03650, EC 6.1.1.16). Catalysed by cysteinyl-tRNA synthetase: Mesop_5293.
- Glutaminyl-tRNA => L-Glutamyl-tRNA(Gln). Glutaminyl-tRNA + L-Glutamate + Orthophosphate + ADP <=> L-Glutamyl-tRNA(Gln) + L-Glutamine + ATP + H2O (R03905, EC 6.3.5.7). Catalysed by aspartyl-tRNA(Asn)/glutamyl-tRNA(Gln) amidotransferase subunit A: Mesop_1702, Mesop_4232; aspartyl-tRNA(Asn)/glutamyl-tRNA(Gln) amidotransferase subunit B: Mesop_4698; aspartyl-tRNA(Asn)/glutamyl-tRNA(Gln) amidotransferase subunit C: Mesop_4230.
- Glycine => Glycyl-tRNA(Gly). ATP + Glycine + tRNA(Gly) <=> AMP + Diphosphate + Glycyl-tRNA(Gly) (R03654, EC 6.1.1.14). Catalysed by glycyl-tRNA synthetase alpha chain: Mesop_5656; glycyl-tRNA synthetase beta chain: Mesop_5654.
- L-Histidine => L-Histidyl-tRNA(His). ATP + L-Histidine + tRNA(His) <=> AMP + Diphosphate + L-Histidyl-tRNA(His) (R03655, EC 6.1.1.21). Catalysed by histidyl-tRNA synthetase: Mesop_2707.
- L-Isoleucine => L-Isoleucyl-tRNA(Ile). ATP + L-Isoleucine + tRNA(Ile) <=> AMP + Diphosphate + L-Isoleucyl-tRNA(Ile) (R03656, EC 6.1.1.5). Catalysed by isoleucyl-tRNA synthetase: Mesop_5062.
- L-Leucine => L-Leucyl-tRNA. ATP + L-Leucine + tRNA(Leu) <=> AMP + Diphosphate + L-Leucyl-tRNA (R03657, EC 6.1.1.4). Catalysed by leucyl-tRNA synthetase: Mesop_1200.
- L-Lysine => L-Lysyl-tRNA. ATP + L-Lysine + tRNA(Lys) <=> AMP + Diphosphate + L-Lysyl-tRNA (R03658, EC 6.1.1.6). Catalysed by lysyl-tRNA synthetase, class I: Mesop_6645.
- L-Methionine => L-Methionyl-tRNA. ATP + L-Methionine + tRNA(Met) <=> AMP + Diphosphate + L-Methionyl-tRNA (R03659, EC 6.1.1.10). Catalysed by methionyl-tRNA synthetase: Mesop_4516.
- L-Methionyl-tRNA + 10-Formyltetrahydrofolate <=> Tetrahydrofolate + N-Formylmethionyl-tRNA (R03940, EC 2.1.2.9). Catalysed by methionyl-tRNA formyltransferase: Mesop_0609.
- L-Phenylalanine => L-Phenylalanyl-tRNA(Phe). ATP + L-Phenylalanine + tRNA(Phe) <=> AMP + Diphosphate + L-Phenylalanyl-tRNA(Phe) (R03660, EC 6.1.1.20). Catalysed by phenylalanyl-tRNA synthetase alpha chain: Mesop_0427; phenylalanyl-tRNA synthetase beta chain: Mesop_0429.
- L-Proline => L-Prolyl-tRNA(Pro). ATP + L-Proline + tRNA(Pro) <=> AMP + Diphosphate + L-Prolyl-tRNA(Pro) (R03661, EC 6.1.1.15). Catalysed by prolyl-tRNA synthetase: Mesop_3701.
- L-Serine => L-Seryl-tRNA(Ser). ATP + L-Serine + tRNA(Ser) <=> AMP + Diphosphate + L-Seryl-tRNA(Ser) (R03662, EC 6.1.1.11). Catalysed by seryl-tRNA synthetase: Mesop_3987.
- L-Threonine => L-Threonyl-tRNA(Thr). ATP + L-Threonine + tRNA(Thr) <=> AMP + Diphosphate + L-Threonyl-tRNA(Thr) (R03663, EC 6.1.1.3). Catalysed by threonyl-tRNA synthetase: Mesop_4050.
- L-Tryptophan => L-Tryptophanyl-tRNA(Trp). ATP + L-Tryptophan + tRNA(Trp) <=> AMP + Diphosphate + L-Tryptophanyl-tRNA(Trp) (R03664, EC 6.1.1.2). Catalysed by tryptophanyl-tRNA synthetase: Mesop_0194.
- L-Valine => L-Valyl-tRNA(Val). ATP + L-Valine + tRNA(Val) <=> AMP + Diphosphate + L-Valyl-tRNA(Val) (R03665, EC 6.1.1.9). Catalysed by valyl-tRNA synthetase: Mesop_3969.
- L-Aspartate => L-Aspartyl-tRNA(Asp). tRNA(Asp) + L-Aspartate + ATP <=> L-Aspartyl-tRNA(Asp) + Diphosphate + AMP (R05577, EC 6.1.1.12). Catalysed by aspartyl-tRNA synthetase: Mesop_4964.
- L-Glutamate => L-Glutamyl-tRNA(Glu). tRNA(Glu) + L-Glutamate + ATP <=> L-Glutamyl-tRNA(Glu) + Diphosphate + AMP (R05578, EC 6.1.1.17). Catalysed by glutamyl-tRNA synthetase: Mesop_4130, Mesop_4269.
- L-Serine => L-Seryl-tRNA(Sec). ATP + L-Serine + tRNA(Sec) <=> AMP + Diphosphate + L-Seryl-tRNA(Sec) (R08218, EC 6.1.1.11). Catalysed by seryl-tRNA synthetase: Mesop_3987.

[Other genes on the map]
- Mesop_R0003: tRNA-Ala [K14218]
- Mesop_R0008: tRNA-Ala [K14218]
- Mesop_R0017: tRNA-Ala [K14218]
- Mesop_R0023: tRNA-Ala [K14218]
- Mesop_R0004: tRNA-Arg [K14219]
- Mesop_R0005: tRNA-Arg [K14219]
- Mesop_R0013: tRNA-Arg [K14219]
- Mesop_R0058: tRNA-Arg [K14219]
- Mesop_R0041: tRNA-Asn [K14220]
- Mesop_R0055: tRNA-Asp [K14221]
- Mesop_R0042: tRNA-Cys [K14222]
- Mesop_R0044: tRNA-Cys [K14222]
- Mesop_R0034: tRNA-Gln [K14223]
- Mesop_R0057: tRNA-Gln [K14223]
- Mesop_R0062: tRNA-Gln [K14223]
- Mesop_R0011: tRNA-Glu [K14224]
- Mesop_R0045: tRNA-Glu [K14224]
- Mesop_R0007: tRNA-Gly [K14225]
- Mesop_R0050: tRNA-Gly [K14225]
- Mesop_R0063: tRNA-Gly [K14225]
- Mesop_R0033: tRNA-His [K14226]
- Mesop_R0016: tRNA-Ile [K14227]
- Mesop_R0022: tRNA-Ile [K14227]
- Mesop_R0006: tRNA-Leu [K14228]
- Mesop_R0014: tRNA-Leu [K14228]
- Mesop_R0038: tRNA-Leu [K14228]
- Mesop_R0043: tRNA-Leu [K14228]
- Mesop_R0053: tRNA-Leu [K14228]
- Mesop_R0037: tRNA-Lys [K14229]
- Mesop_R0046: tRNA-Lys [K14229]
- Mesop_R0020: tRNA-Met [K14230]
- Mesop_R0026: tRNA-Met [K14230]
- Mesop_R0029: tRNA-Met [K14230]
- Mesop_R0030: tRNA-Met [K14230]
- Mesop_R0039: tRNA-Met [K14230]
- Mesop_R0031: tRNA-Phe [K14231]
- Mesop_R0056: tRNA-Pro [K14232]
- Mesop_R0059: tRNA-Pro [K14232]
- Mesop_R0061: tRNA-Pro [K14232]
- Mesop_R0009: tRNA-Ser [K14233]
- Mesop_R0027: tRNA-Ser [K14233]
- Mesop_R0048: tRNA-Ser [K14233]
- Mesop_R0060: tRNA-Ser [K14233]
- Mesop_R0002: tRNA-Thr [K14234]
- Mesop_R0032: tRNA-Thr [K14234]
- Mesop_R0052: tRNA-Thr [K14234]
- Mesop_R0049: tRNA-Trp [K14235]
- Mesop_R0051: tRNA-Tyr [K14236]
- Mesop_R0028: tRNA-Val [K14237]
- Mesop_R0047: tRNA-Val [K14237]
- Mesop_R0054: tRNA-Val [K14237]
